Tetrahydrofolate biosynthesis in Pseudomonas abietaniphila

Class: Cofactor biosynthesis. Proteins placed by automatic annotation (unreviewed entries).

Sub-pathway: 2-amino-4-hydroxy-6-hydroxymethyl-7,8-dihydropteridine diphosphate from 7,8-dihydroneopterin triphosphate
Step 3 of 4: dihydroneopterin aldolase (EC 4.1.2.25); 7,8-dihydroneopterin epimerase (EC 5.1.99.8). Genes: SAMN05216605_10450 (A0A1G7YRF8)
  7,8-dihydroneopterin = 6-hydroxymethyl-7,8-dihydropterin + glycolaldehyde [RHEA:10540]
  7,8-dihydroneopterin = 7,8-dihydromonapterin [RHEA:45328]

Sub-pathway: 7,8-dihydrofolate from 2-amino-4-hydroxy-6-hydroxymethyl-7,8-dihydropteridine diphosphate and 4-aminobenzoate
Step 2 of 2: tetrahydrofolate synthase (EC 6.3.2.17); dihydrofolate synthase (EC 6.3.2.12). Genes: SAMN05216605_12557 (A0A1G8SIW1)
  (6S)-5,6,7,8-tetrahydrofolyl-(gamma-L-Glu)(n) + L-glutamate + ATP = (6S)-5,6,7,8-tetrahydrofolyl-(gamma-L-Glu)(n+1) + ADP + phosphate + H(+) [RHEA:10580]
  7,8-dihydropteroate + L-glutamate + ATP = 7,8-dihydrofolate + ADP + phosphate + H(+) [RHEA:23584]
  (6R)-5,10-methylenetetrahydrofolyl-(gamma-L-Glu)(n) + L-glutamate + ATP = (6R)-5,10-methylenetetrahydrofolyl-(gamma-L-Glu)(n+1) + ADP + phosphate + H(+) [RHEA:51912]
  10-formyltetrahydrofolyl-(gamma-L-Glu)(n) + L-glutamate + ATP = 10-formyltetrahydrofolyl-(gamma-L-Glu)(n+1) + ADP + phosphate + H(+) [RHEA:51904]

Sub-pathway: 5,6,7,8-tetrahydrofolate from 7,8-dihydrofolate
Step 1 of 1: dihydrofolate reductase (EC 1.5.1.3). Genes: SAMN05216605_104269 (A0A1G7ZH59)
  (6S)-5,6,7,8-tetrahydrofolate + NADP(+) = 7,8-dihydrofolate + NADPH + H(+) [RHEA:15009]

Not placed at a step:
Other members. Genes: SAMN05216605_10449 (A0A1G7YRN7), SAMN05216605_1309 (A0A1G8TR34)
